Organism: Triticum dicoccoides
Source: MapMan bin assignment (PLAZA 5.0)

Genes assigned to this bin (2):
- LOC119274774 (very-long-chain enoyl-CoA reductase-like)
- TRIDC3AG008900

MapMan bin: Lipid metabolism > fatty acid biosynthesis > endoplasmic reticulum-localized fatty acid elongase (FAE) system > fatty acid elongation complex > enoyl-CoA reductase (ECR)
Identifier: 5.1.6.1.3
Parent bin: Lipid metabolism > fatty acid biosynthesis > endoplasmic reticulum-localized fatty acid elongase (FAE) system > fatty acid elongation complex
